Pathway: Lysosome - Euwallacea similis
KEGG pathway esim04142
Organism: Euwallacea similis (Eukaryotes > Animals > Insects > Coleoptera)
Projected from a reference pathway through KEGG orthologs, so not all of it need apply to this organism.
Class: Cellular Processes > Transport and catabolism

[Genes]
136408260: V-type proton ATPase 116 kDa subunit a 1-like [K02154]
Vha100-2 (136413212): (RefSeq) V-type proton ATPase 116 kDa subunit a 1 [K02154]
Vha100-1 (136413707): (RefSeq) V-type proton ATPase 116 kDa subunit a 1 isoform X1 [K02154]
VhaAC39-1 (136414375): (RefSeq) V-type proton ATPase subunit d [K02146]
VhaSFD (136413355): (RefSeq) V-type proton ATPase subunit H isoform X1 [K02144]
VhaAC45 (136409460): (RefSeq) V-type proton ATPase subunit S1 [K03662]
136413551: uncharacterized protein [K03662]
136416656: V-type proton ATPase 16 kDa proteolipid subunit c-like isoform X1 [K02155]
Vha16-1 (136417468): (RefSeq) V-type proton ATPase 16 kDa proteolipid subunit c [K02155]
Atp6v0b (136415495): V-type proton ATPase 21 kDa proteolipid subunit c''-like [K03661]
VhaPPA1-1 (136415685): (RefSeq) V-type proton ATPase 21 kDa proteolipid subunit c'' [K03661]
Rbcn-3A (136410498): (RefSeq) dmX-like protein 2 isoform X1 [K24155]
Rbcn-3B (136414967): (RefSeq) WD repeat-containing protein 7 isoform X1 [K24738]
mtd (136419341): (RefSeq) oxidation resistance protein 1 isoform X1 [K25442]
136412669: cathepsin B-like [K01363; EC 3.4.22.1]
136415497: cathepsin B-like [K01363; EC 3.4.22.1]
CtsB (136418149): (RefSeq) cathepsin B [K01363; EC 3.4.22.1]
136419177: cathepsin B-like [K01363; EC 3.4.22.1]
136408472: lysosomal aspartic protease-like [K01379; EC 3.4.23.5]
cathD (136410299): (RefSeq) lysosomal aspartic protease [K01379; EC 3.4.23.5]
136415865: cathepsin D-like [K01379; EC 3.4.23.5]
136408321: procathepsin L-like [K01365; EC 3.4.22.15]
136408841: cathepsin L-like [K01365; EC 3.4.22.15]
136409123: cathepsin L-like [K01365; EC 3.4.22.15]
136411255: cathepsin L-like proteinase [K01365; EC 3.4.22.15]
136414031: cathepsin L-like [K01365; EC 3.4.22.15]
136414206: cathepsin L-like [K01365; EC 3.4.22.15]
136414207: cathepsin L-like proteinase [K01365; EC 3.4.22.15]
136415945: cathepsin L-like proteinase [K01365; EC 3.4.22.15]
136417458: cathepsin L-like proteinase [K01365; EC 3.4.22.15]
136417459: cathepsin L-like proteinase [K01365; EC 3.4.22.15]
136417460: cathepsin L-like proteinase [K01365; EC 3.4.22.15]
136420126: cathepsin L-like [K01365; EC 3.4.22.15]
136408845: cathepsin O-like [K01374; EC 3.4.22.42]
136417365: cathepsin L-like proteinase [K01368; EC 3.4.22.27]
136411815: lysosomal alpha-glucosidase-like [K12316; EC 3.2.1.20]
136412890: lysosomal alpha-glucosidase-like [K12316; EC 3.2.1.20]
136410740: lysosomal acid glucosylceramidase-like [K01201; EC 3.2.1.45]
136410832: lysosomal acid glucosylceramidase-like [K01201; EC 3.2.1.45]
136412826: alpha-N-acetylgalactosaminidase isoform X1 [K01204; EC 3.2.1.49]
Naglu (136413913): (RefSeq) alpha-N-acetylglucosaminidase [K01205; EC 3.2.1.50]
136408270: beta-glucuronidase-like [K01195; EC 3.2.1.31]
136410243: LOW QUALITY PROTEIN: beta-glucuronidase-like [K01195; EC 3.2.1.31]
136412180: alpha-L-fucosidase-like [K01206; EC 3.2.1.51]
Fuca (136414624): (RefSeq) alpha-L-fucosidase [K01206; EC 3.2.1.51]
136410876: beta-hexosaminidase subunit beta-like isoform X1 [K12373; EC 3.2.1.52]
136410928: beta-hexosaminidase subunit alpha-like [K12373; EC 3.2.1.52]
136415167: chitooligosaccharidolytic beta-N-acetylglucosaminidase-like [K12373; EC 3.2.1.52]
Hexo1 (136420123): (RefSeq) chitooligosaccharidolytic beta-N-acetylglucosaminidase [K12373; EC 3.2.1.52]
136414686: beta-mannosidase-like [K01192; EC 3.2.1.25]
136414687: beta-mannosidase-like [K01192; EC 3.2.1.25]
136414750: lysosomal alpha-mannosidase-like [K12311; EC 3.2.1.24]
136414907: lysosomal alpha-mannosidase-like [K12311; EC 3.2.1.24]
136415672: lysosomal alpha-mannosidase-like [K12311; EC 3.2.1.24]
136418161: lysosomal alpha-mannosidase-like [K12311; EC 3.2.1.24]
136415236: hyaluronidase B-like isoform X1 [K01197; EC 3.2.1.35]
136412758: arylsulfatase B-like [K01135; EC 3.1.6.12]
136416137: arylsulfatase B-like [K01135; EC 3.1.6.12]
136419559: N-acetylglucosamine-6-sulfatase-like [K01137; EC 3.1.6.14]
Ids (136409085): (RefSeq) iduronate 2-sulfatase isoform X1 [K01136; EC 3.1.6.13]
Sgsh (136409670): (RefSeq) N-sulphoglucosamine sulphohydrolase [K01565; EC 3.10.1.1]
136408368: lipase 3-like [K01052; EC 3.1.1.13]
C901 (136408372): (RefSeq) uncharacterized protein C901 [K01052; EC 3.1.1.13]
136408721: gastric triacylglycerol lipase-like [K01052; EC 3.1.1.13]
136409663: lipase 1-like isoform X1 [K01052; EC 3.1.1.13]
136409832: gastric triacylglycerol lipase-like [K01052; EC 3.1.1.13]
136410571: lipase 3-like [K01052; EC 3.1.1.13]
136411012: lipase 3-like [K01052; EC 3.1.1.13]
136411013: lipase 3-like [K01052; EC 3.1.1.13]
136411034: lipase 1-like [K01052; EC 3.1.1.13]
136411035: lipase 1-like [K01052; EC 3.1.1.13]
136411036: lipase 3-like [K01052; EC 3.1.1.13]
136411195: lipase 3-like isoform X1 [K01052; EC 3.1.1.13]
136413260: lipase member N-like [K01052; EC 3.1.1.13]
136416443: lipase 3-like [K01052; EC 3.1.1.13]
136419563: lipase 3-like [K01052; EC 3.1.1.13]
136419564: lipase 3-like [K01052; EC 3.1.1.13]
136412559: prostatic acid phosphatase-like isoform X1 [K14410; EC 3.1.3.2]
136412616: prostatic acid phosphatase-like isoform X1 [K14410; EC 3.1.3.2]
136408400: sphingomyelin phosphodiesterase B-like [K12350; EC 3.1.4.12]
136408409: sphingomyelin phosphodiesterase-like isoform X1 [K12350; EC 3.1.4.12]
136409377: sphingomyelin phosphodiesterase-like [K12350; EC 3.1.4.12]
136410351: sphingomyelin phosphodiesterase-like isoform X1 [K12350; EC 3.1.4.12]
136418128: sphingomyelin phosphodiesterase isoform X1 [K12350; EC 3.1.4.12]
136416173: N(4)-(Beta-N-acetylglucosaminyl)-L-asparaginase- like [K01444; EC 3.5.1.26]
Sap-r (136410247): (RefSeq) prosaposin [K12382]
136411494: ganglioside GM2 activator-like isoform X1 [K12383]
Ppt1 (136416681): (RefSeq) palmitoyl-protein thioesterase 1 [K01074; EC 3.1.2.22]
Ppt2 (136417034): (RefSeq) lysosomal thioesterase PPT2 homolog [K01074; EC 3.1.2.22]
136417037: lysosome-associated membrane glycoprotein 2-like [K06528]
136409794: 23 kDa integral membrane protein-like isoform X1 [K06497]
136409876: CD63 antigen-like [K06497]
136409907: CD63 antigen-like [K06497]
136409984: CD63 antigen-like [K06497]
136413382: CD63 antigen-like [K06497]
136414652: 23 kDa integral membrane protein-like [K06497]
136414675: 23 kDa integral membrane protein-like [K06497]
136418751: CD63 antigen-like [K06497]
136420092: 23 kDa integral membrane protein-like [K06497]
136408462: sensory neuron membrane protein 1-like [K12384]
136413040: protein peste-like [K12384]
136414427: sensory neuron membrane protein 2-like [K12384]
Npc1a (136410197): (RefSeq) NPC intracellular cholesterol transporter 1 isoform X1 [K12385]
136411542: patched domain-containing protein 3-like [K12385]
136416996: NPC intracellular cholesterol transporter 1 homolog 1b-like [K12385]
136408268: ecdysteroid-regulated 16 kDa protein-like [K13443]
136408389: NPC intracellular cholesterol transporter 2-like [K13443]
136408595: NPC intracellular cholesterol transporter 2-like [K13443]
136410929: uncharacterized protein [K13443]
136413825: NPC intracellular cholesterol transporter 2-like isoform X1 [K13443]
Ctns (136412866): (RefSeq) cystinosin homolog [K12386]
136409086: putative inorganic phosphate cotransporter [K12301]
136411976: putative inorganic phosphate cotransporter [K12301]
136412908: putative inorganic phosphate cotransporter [K12301]
136413953: putative inorganic phosphate cotransporter [K12301]
136413957: LOW QUALITY PROTEIN: putative inorganic phosphate cotransporter [K12301]
136414052: putative inorganic phosphate cotransporter isoform X1 [K12301]
136414053: putative inorganic phosphate cotransporter [K12301]
136414065: putative inorganic phosphate cotransporter [K12301]
136414563: putative inorganic phosphate cotransporter [K12301]
136416780: putative inorganic phosphate cotransporter isoform X1 [K12301]
136416818: putative inorganic phosphate cotransporter isoform X1 [K12301]
136416827: putative inorganic phosphate cotransporter [K12301]
136416828: putative inorganic phosphate cotransporter [K12301]
136416837: putative inorganic phosphate cotransporter [K12301]
136416838: LOW QUALITY PROTEIN: putative inorganic phosphate cotransporter [K12301]
136416944: putative inorganic phosphate cotransporter isoform X1 [K12301]
MFS10 (136419170): (RefSeq) putative inorganic phosphate cotransporter isoform X1 [K12301]
136408970: protein Malvolio-like isoform X1 [K21398]
136416490: protein Malvolio-like [K21398]
136418513: protein Malvolio-like [K21398]
136419156: lysosomal-associated transmembrane protein 4B [K12387]
Cln3 (136409345): (RefSeq) battenin [K12389]
Cln7 (136413880): (RefSeq) major facilitator superfamily domain-containing protein 8 [K12307]
Hgsnat (136411869): (RefSeq) heparan-alpha-glucosaminide N-acetyltransferase [K10532; EC 2.3.1.78]
136415508: heparan-alpha-glucosaminide N-acetyltransferase-like [K10532; EC 2.3.1.78]
136419250: formylglycine-generating enzyme [K13444; EC 1.8.3.7]
Gnptab (136408976): (RefSeq) N-acetylglucosamine-1-phosphotransferase subunits alpha/beta [K08239; EC 2.7.8.17]
136408828: uncharacterized protein [K10089]
Chc (136419435): (RefSeq) clathrin heavy chain [K04646]
AP-1gamma (136418338): (RefSeq) AP-1 complex subunit gamma-1 isoform X1 [K12391]
AP-1-2beta (136416517): (RefSeq) AP-1 complex subunit beta-1 [K12392]
AP-1mu (136414204): (RefSeq) AP-1 complex subunit mu-1 [K12393]
AP-1sigma (136414991): (RefSeq) AP-1 complex subunit sigma-2 [K12394]
garnet (136415169): (RefSeq) AP-3 complex subunit delta [K12396]
rb (136409453): (RefSeq) AP-3 complex subunit beta-2 [K12397]
carmine (136408301): (RefSeq) AP-3 complex subunit mu-1 [K12398]
or (136419713): (RefSeq) AP-3 complex subunit sigma-2 [K12399]
Gga (136413521): (RefSeq) ADP-ribosylation factor-binding protein GGA1 isoform X1 [K12404]
136409773: lipopolysaccharide-induced tumor necrosis factor-alpha factor homolog [K19363]
136418328: uncharacterized protein isoform X1 [K19363]
136418487: MTOR-associated protein MEAK7 [K27947]
136416921
136417147
